Organism: Priestia filamentosa. Proteins placed by automatic annotation (unreviewed entries).

Sub-pathway: NH(3) and pyruvate from L-alanine
Step 1 of 1: alanine dehydrogenase (EC 1.4.1.1). Genes: BEH_08290 (A0A1X7G307), BEH_23740 (A0A1X7G834)
  L-alanine + NAD(+) + H2O = pyruvate + NH4(+) + NADH + H(+) [RHEA:18405]

Pathway: L-alanine degradation via dehydrogenase pathway (amino-acid degradation) in Priestia filamentosa.
